Pathway: Proteasome - Lactuca sativa (garden lettuce)
KEGG pathway lsv03050
Organism: Lactuca sativa (garden lettuce) (Eukaryotes > Plants > Eudicots > Daisy family)
The steps and any description are KEGG's general ones. This genome's genes are matched to them by orthology.
Class: Genetic Information Processing > Folding, sorting and degradation

[Genes]
  LOC111895412 (111895412): probable 26S proteasome non-ATPase regulatory subunit 3 [K03033]
  LOC111895410 (111895410): LOW QUALITY PROTEIN: probable 26S proteasome non-ATPase regulatory subunit 3 [K03033]
  LOC111884266 (111884266): probable 26S proteasome non-ATPase regulatory subunit 3 [K03033]
  111878067: uncharacterized protein LOC111878067 [K06693]
  LOC111913666 (111913666): 26S proteasome non-ATPase regulatory subunit 12 homolog A [K03035]
  ATS9 (111913059): 26S proteasome non-ATPase regulatory subunit 11 homolog [K03036]
  LOC111921511 (111921511): 26S proteasome non-ATPase regulatory subunit 6 homolog [K03037]
  111917300: 26S proteasome non-ATPase regulatory subunit 7 homolog A [K03038]
  111898504: 26S proteasome non-ATPase regulatory subunit 13 homolog B [K03039]
  111887524: 26S proteasome non-ATPase regulatory subunit 13 homolog A [K03039]
  LOC111885887 (111885887): 26S proteasome non-ATPase regulatory subunit 14 homolog [K03030]
  RPN12A (111893756): 26S proteasome non-ATPase regulatory subunit 8 homolog A isoform X1 [K03031]
  LOC111891683 (111891683): protein DSS1 HOMOLOG ON CHROMOSOME V [K10881]
  LOC111913533 (111913533): protein DSS1 HOMOLOG ON CHROMOSOME V [K10881]
  111902668: 26S proteasome non-ATPase regulatory subunit 4 homolog isoform X1 [K03029]
  111911243: 26S proteasome non-ATPase regulatory subunit 4 homolog [K03029]
  LOC111899262 (111899262): 26S proteasome non-ATPase regulatory subunit 2 homolog A [K03028]
  111895916: 26S proteasome non-ATPase regulatory subunit 1 homolog A [K03032]
  RPN13 (111891534): 26S proteasome regulatory subunit RPN13 [K06691]
  111915317: 26S proteasome regulatory subunit 7 homolog A [K03061]
  111910378: 26S proteasome regulatory subunit 7 homolog A [K03061]
  111913917: 26S proteasome regulatory subunit 7 homolog A [K03061]
  111880971: 26S proteasome regulatory subunit 4 homolog A [K03062]
  111881238: 26S proteasome regulatory subunit 4 homolog A [K03062]
  111883596: 26S proteasome regulatory subunit 8 homolog A [K03066]
  111887198: 26S proteasome regulatory subunit 8 homolog A [K03066]
  LOC111918255 (111918255): 26S proteasome regulatory subunit S10B homolog B [K03064]
  LOC111912441 (111912441): 26S proteasome regulatory subunit S10B homolog B [K03064]
  LOC111897031 (111897031): 26S proteasome regulatory subunit 6A homolog [K03065]
  111878740: 26S proteasome regulatory subunit 6B homolog [K03063]
  111886648: 26S proteasome regulatory subunit 6B homolog [K03063]
  PA200 (111888203): proteasome activator subunit 4 [K06699]
  111882288: proteasome subunit alpha type-6 [K02730; EC 3.4.25.1]
  LOC111884972 (111884972): proteasome subunit alpha type-2-A [K02726; EC 3.4.25.1]
  LOC111919442 (111919442): proteasome subunit alpha type-4 [K02728; EC 3.4.25.1]
  LOC111884063 (111884063): proteasome subunit alpha type-4-like [K02728; EC 3.4.25.1]
  111916206: proteasome subunit alpha type-7 [K02731; EC 3.4.25.1]
  LOC111881236 (111881236): proteasome subunit alpha type-7 [K02731; EC 3.4.25.1]
  LOC111906891 (111906891): proteasome subunit alpha type-5 [K02729; EC 3.4.25.1]
  LOC111884988 (111884988): proteasome subunit alpha type-1-B [K02725; EC 3.4.25.1]
  PAG1 (111889440): proteasome subunit alpha type-3 [K02727; EC 3.4.25.1]
  PBA1 (111884496): proteasome subunit beta type-6 [K02738; EC 3.4.25.1]
  111917998: proteasome subunit beta type-7-B [K02739; EC 3.4.25.1]
  111881568: proteasome subunit beta type-7-B [K02739; EC 3.4.25.1]
  LOC111896271 (111896271): proteasome subunit beta type-3-A [K02735; EC 3.4.25.1]
  LOC111879666 (111879666): proteasome subunit beta type-3-A [K02735; EC 3.4.25.1]
  LOC111914660 (111914660): proteasome subunit beta type-2-A [K02734; EC 3.4.25.1]
  LOC111904916 (111904916): proteasome subunit beta type-5-B [K02737; EC 3.4.25.1]
  LOC111921632 (111921632): proteasome subunit beta type-1 [K02732; EC 3.4.25.1]
  LOC111879970 (111879970): proteasome subunit beta type-1 [K02732; EC 3.4.25.1]
  111904154: proteasome subunit beta type-4 [K02736; EC 3.4.25.1]
  111901979: proteasome subunit beta type-4 [K02736; EC 3.4.25.1]
  LOC111917060 (111917060): probable proteasome inhibitor [K06700]
  111891926: cyclin-B1-2 [K11599]
